# Biotin metabolism - Frateuria aurantia
KEGG pathway fau00780
Organism: Frateuria aurantia (Prokaryotes > Bacteria > other Gammaproteobacteria > Frateuria)
Projected from a reference pathway through KEGG orthologs, so not all of it need apply to this organism.
Class: Metabolism > Metabolism of cofactors and vitamins

[Pimeloyl-ACP biosynthesis, BioC-BioH pathway, malonyl-ACP => pimeloyl-ACP (module M00572, complete in this genome)]
Step 1: Malonyl-[acyl-carrier protein] => Malonyl-[acp] methyl ester. S-Adenosyl-L-methionine + Malonyl-[acyl-carrier protein] <=> S-Adenosyl-L-homocysteine + Malonyl-[acp] methyl ester (R09543, EC 2.1.1.197). Catalysed by malonyl-CoA O-methyltransferase: Fraau_0171.
Step 2: Malonyl-[acp] methyl ester => 3-Ketoglutaryl-[acp] methyl ester. Malonyl-[acp] methyl ester + Malonyl-[acyl-carrier protein] <=> 3-Ketoglutaryl-[acp] methyl ester + CO2 + Acyl-carrier protein (R10115, EC 2.3.1.179, 2.3.1.41). Catalysed by 3-oxoacyl-[acyl-carrier-protein] synthase I: Fraau_0083; 3-oxoacyl-[acyl-carrier-protein] synthase II: Fraau_1398.
Step 3: 3-Ketoglutaryl-[acp] methyl ester => 3-Hydroxyglutaryl-[acp] methyl ester. 3-Ketoglutaryl-[acp] methyl ester + NADPH + H+ <=> 3-Hydroxyglutaryl-[acp] methyl ester + NADP+ (R10116, EC 1.1.1.100). Catalysed by 3-oxoacyl-[acyl-carrier protein] reductase: Fraau_0088, Fraau_1396, Fraau_1909, Fraau_2223, Fraau_3172.
Step 4: 3-Hydroxyglutaryl-[acp] methyl ester => Enoylglutaryl-[acp] methyl ester. 3-Hydroxyglutaryl-[acp] methyl ester <=> Enoylglutaryl-[acp] methyl ester + H2O (R10117, EC 4.2.1.59). Catalysed by 3-hydroxyacyl-[acyl-carrier-protein] dehydratase: Fraau_0076, Fraau_0713.
Step 5: Enoylglutaryl-[acp] methyl ester => Glutaryl-[acp] methyl ester. Enoylglutaryl-[acp] methyl ester + NADPH + H+ <=> Glutaryl-[acp] methyl ester + NADP+ (R10118, EC 1.3.1.10). Catalysed by enoyl-[acyl-carrier protein] reductase I: Fraau_2502.
Step 6: Glutaryl-[acp] methyl ester => 3-Ketopimeloyl-[acp] methyl ester. Glutaryl-[acp] methyl ester + Malonyl-[acyl-carrier protein] <=> 3-Ketopimeloyl-[acp] methyl ester + CO2 + Acyl-carrier protein (R10119, EC 2.3.1.179, 2.3.1.41). Catalysed by 3-oxoacyl-[acyl-carrier-protein] synthase I: Fraau_0083; 3-oxoacyl-[acyl-carrier-protein] synthase II: Fraau_1398.
Step 7: 3-Ketopimeloyl-[acp] methyl ester => 3-Hydroxypimeloyl-[acp] methyl ester. 3-Ketopimeloyl-[acp] methyl ester + NADPH + H+ <=> 3-Hydroxypimeloyl-[acp] methyl ester + NADP+ (R10120, EC 1.1.1.100). Catalysed by 3-oxoacyl-[acyl-carrier protein] reductase: Fraau_0088, Fraau_1396, Fraau_1909, Fraau_2223, Fraau_3172.
Step 8: 3-Hydroxypimeloyl-[acp] methyl ester => Enoylpimeloyl-[acp] methyl ester. 3-Hydroxypimeloyl-[acp] methyl ester <=> Enoylpimeloyl-[acp] methyl ester + H2O (R10121, EC 4.2.1.59). Catalysed by 3-hydroxyacyl-[acyl-carrier-protein] dehydratase: Fraau_0076, Fraau_0713.
Step 9: Enoylpimeloyl-[acp] methyl ester => Pimeloyl-[acyl-carrier protein] methyl ester. Enoylpimeloyl-[acp] methyl ester + NADPH + H+ <=> Pimeloyl-[acyl-carrier protein] methyl ester + NADP+ (R10122, EC 1.3.1.10). Catalysed by enoyl-[acyl-carrier protein] reductase I: Fraau_2502.
Step 10: Pimeloyl-[acyl-carrier protein] methyl ester => Pimeloyl-[acyl-carrier protein]. Pimeloyl-[acyl-carrier protein] methyl ester + H2O <=> Pimeloyl-[acyl-carrier protein] + Methanol (R09725, EC 3.1.1.85). Catalysed by pimeloyl-[acyl-carrier protein] methyl ester esterase: Fraau_0172.

[Biotin biosynthesis, pimeloyl-ACP/CoA => biotin (module M00123, complete in this genome)]
Step 1: Pimeloyl-[acyl-carrier protein] => 8-Amino-7-oxononanoate. Pimeloyl-[acyl-carrier protein] + L-Alanine <=> 8-Amino-7-oxononanoate + Acyl-carrier protein + CO2 (R10124, EC 2.3.1.47). Catalysed by 8-amino-7-oxononanoate synthase: Fraau_0175.
Step 2: New starting compound: Pimeloyl-CoA => 8-Amino-7-oxononanoate. Pimeloyl-CoA + L-Alanine <=> 8-Amino-7-oxononanoate + CoA + CO2 (R03210, EC 2.3.1.47). Catalysed by 8-amino-7-oxononanoate synthase: Fraau_0175.
Step 3: 8-Amino-7-oxononanoate => 7,8-Diaminononanoate. S-Adenosyl-L-methionine + 8-Amino-7-oxononanoate <=> S-Adenosyl-4-methylthio-2-oxobutanoate + 7,8-Diaminononanoate (R03231, EC 2.6.1.62). Catalysed by adenosylmethionine---8-amino-7-oxononanoate aminotransferase: Fraau_2321.
Step 4: 7,8-Diaminononanoate => Dethiobiotin. ATP + 7,8-Diaminononanoate + CO2 <=> ADP + Orthophosphate + Dethiobiotin (R03182, EC 6.3.3.3). Catalysed by dethiobiotin synthetase: Fraau_0760.
Step 5: Dethiobiotin => Biotin. Dethiobiotin + Sulfur donor + 2 S-Adenosyl-L-methionine + 2 e- + 2 H+ <=> Biotin + 2 L-Methionine + 2 5'-Deoxyadenosine (R01078, EC 2.8.1.6). Catalysed by biotin synthase: Fraau_0176.

[Further reactions]
- 8-Amino-7-(carboxyamino)nonanoate => Dethiobiotin. 8-Amino-7-(carboxyamino)nonanoate + ATP <=> Dethiobiotin + ADP + Orthophosphate (R12934, EC 6.3.3.3). Catalysed by dethiobiotin synthetase: Fraau_0760.
- Biotin => Biotinyl-5'-AMP. ATP + Biotin <=> Diphosphate + Biotinyl-5'-AMP (R01074, EC 6.3.4.15). Catalysed by BirA family transcriptional regulator, biotin operon repressor / biotin---[acetyl-CoA-carboxylase] ligase: Fraau_2430.
- Biotinyl-5'-AMP => Holo-[carboxylase]. Biotinyl-5'-AMP + Apo-[carboxylase] <=> AMP + Holo-[carboxylase] (R05145, EC 6.3.4.15). Catalysed by BirA family transcriptional regulator, biotin operon repressor / biotin---[acetyl-CoA-carboxylase] ligase: Fraau_2430.

[Modules complete in this genome]
- Biotin biosynthesis, pimeloyl-ACP/CoA => biotin (M00123)
- Pimeloyl-ACP biosynthesis, BioC-BioH pathway, malonyl-ACP => pimeloyl-ACP (M00572)
